A KEGG organism pathway
Organism: Pasteurella canis (Prokaryotes > Bacteria > other Gammaproteobacteria > Pasteurella)
Derived from the reference map by orthology, which does not show that the pathway is active here.

Interactions and regulation (reference wiring, genes placed by orthology):
Orthophosphate is linked to the complex of pstB + pstA + pstC + pstS (relation type not given).
4-Amino-5-hydroxymethyl-2-methylpyrimidine/N-Formyl-4-amino-5-aminomethyl-2-methylpyrimidine is linked to the complex of K7G93_001855 [thiZ] + K7G93_001854 [thiX] + K7G93_001852 [thiY] (relation type not given).
L-Arginine is linked to the complex of artP + artQ + artM + K7G93_001172 [artI] (relation type not given).
Spermidine/Putrescine is linked to the complex of potA + potB + potC + K7G93_000302 [potD]/K7G93_000303 [potD]/K7G93_001567 [potD] (relation type not given).
Thiamine is linked to the complex of thiQ + thiP + thiB (relation type not given).
Fe3+ is linked to the complex of fbpC group (fbpC, K7G93_000103 [afuC], K7G93_001728 [afuC], K7G93_001730 [afuC]) + K7G93_000104 [afuB]/K7G93_000232 [afuB]/K7G93_001729 [afuB] + K7G93_000105 [afuA] group (K7G93_000105 [afuA], K7G93_000233 [afuA], K7G93_000234 [afuA], K7G93_000235 [afuA], K7G93_000244 [afuA], K7G93_001727 [afuA]) (relation type not given).
Molybdate is linked to the complex of modF + modC/K7G93_000040 [modC] + modB/K7G93_000041 [modB] + modA (relation type not given).
Lipoprotein is linked to the complex of lolD + lolE/K7G93_000642 [lolC_E_F] (relation type not given).
Lipopolysaccharide is linked to the complex of lptB + lptG + lptF (relation type not given).
Heme is linked to the complex of ccmA + ccmB + K7G93_001242 [ccmC] (relation type not given).
Maltose/Maltodextrin is linked to ugpC (relation type not given).
Betaine/Choline/L-Proline is linked to K7G93_000441 [proV] (relation type not given).
Galactose oligosaccharide/Cyclomaltodextrin/Maltodextrin is linked to ugpC (relation type not given).
Melibiose/Raffinose/Isomaltotriose is linked to ugpC (relation type not given).
Mannitol/D-Sorbitol is linked to ugpC (relation type not given).
D-Methionine is linked to the complex of metN + K7G93_001433 [metI] + K7G93_001434 [metQ] (relation type not given).
Sucrose/Maltose/alpha,alpha-Trehalose is linked to ugpC (relation type not given).
Oligopeptide is linked to the complex of oppF + K7G93_001364 [oppD] + oppC + oppB + K7G93_001361 [oppA] (relation type not given).
Dipeptide/Heme/5-Aminolevulinate is linked to the complex of K7G93_000283 [dppF] + dppD + K7G93_000281 [dppC] + K7G93_000280 [dppB] + K7G93_000279 [dppA]/K7G93_000672 [dppA] (relation type not given).
Cellobiose is linked to ugpC (relation type not given).
alpha-1,5-L-Arabinobiose/alpha-1,5-L-Arabinotriose/alpha-1,5-L-Arabinotetraose is linked to ugpC (relation type not given).
Chitobiose is linked to ugpC (relation type not given).
Phospholipid is linked to the complex of mlaF + mlaE + mlaC + mlaD + K7G93_001118 [mlaB] (relation type not given).
D-Glucose/D-Mannose is linked to ugpC (relation type not given).
Zinc cation is linked to the complex of znuC + znuB + znuA (relation type not given).
Fe2+/Manganese is linked to the complex of K7G93_000392 [sitB] + K7G93_000390 [sitD] + K7G93_000391 [sitC] + K7G93_000393 [sitA] (relation type not given).
Methyl beta-D-galactoside is linked to the complex of mglA + mglC + mglB (relation type not given).
AI-2/D-Ribose/D-Xylose is linked to the complex of rbsA group (rbsA, K7G93_001561 [rbsA], K7G93_001840 [rbsA], K7G93_001912 [rbsA]) + rbsC group (rbsC, K7G93_001560 [rbsC], K7G93_001839 [rbsC], K7G93_001913 [rbsC]) + rbsB group (rbsB, K7G93_001559 [rbsB], K7G93_001838 [rbsB], K7G93_001911 [rbsB]) (relation type not given).
AI-2 is linked to the complex of lsrA + K7G93_001865 [lsrD] + lsrC + lsrB (relation type not given).

Genes:
K7G93_001852: ABC transporter substrate-binding protein [K15598]
K7G93_001854: ABC transporter permease [K15599]
K7G93_001855: ABC transporter ATP-binding protein [K15600]
modA (K7G93_000042): molybdate ABC transporter substrate-binding protein [K02020]
modA (K7G93_000847): molybdate ABC transporter substrate-binding protein [K02020]
K7G93_000041: ABC transporter permease [K02018]
modB (K7G93_000846): molybdate ABC transporter permease subunit [K02018]
K7G93_000040: ATP-binding cassette domain-containing protein [K02017; EC 7.3.2.5]
modC (K7G93_000845): molybdenum ABC transporter ATP-binding protein ModC [K02017; EC 7.3.2.5]
modF (K7G93_000356): molybdate ABC transporter ATP-binding protein ModF [K05776]
K7G93_000105: Fe(3+) ABC transporter substrate-binding protein [K02012]
K7G93_000233: ABC transporter substrate-binding protein [K02012]
K7G93_000234: ABC transporter substrate-binding protein [K02012]
K7G93_000235: ABC transporter substrate-binding protein [K02012]
K7G93_000244: ABC transporter substrate-binding protein [K02012]
K7G93_001727: ABC transporter substrate-binding protein [K02012]
K7G93_000104: iron ABC transporter permease [K02011]
K7G93_000232: iron ABC transporter permease [K02011]
K7G93_001729: iron ABC transporter permease [K02011]
K7G93_000103: ABC transporter ATP-binding protein [K02010; EC 7.2.2.7]
fbpC (K7G93_000231): ferric ABC transporter ATP-binding protein [K02010; EC 7.2.2.7]
K7G93_001728: ABC transporter ATP-binding protein [K02010; EC 7.2.2.7]
K7G93_001730: ABC transporter ATP-binding protein [K02010; EC 7.2.2.7]
thiB (K7G93_000948): thiamine ABC transporter substrate binding subunit [K02064]
thiP (K7G93_000947): thiamine/thiamine pyrophosphate ABC transporter permease ThiP [K02063]
thiQ (K7G93_000946): thiamine ABC transporter ATP-binding protein [K02062; EC 7.6.2.15]
K7G93_000302: extracellular solute-binding protein [K11069]
K7G93_000303: extracellular solute-binding protein [K11069]
K7G93_001567: extracellular solute-binding protein [K11069]
potC (K7G93_000304): spermidine/putrescine ABC transporter permease PotC [K11070]
potB (K7G93_000305): spermidine/putrescine ABC transporter permease PotB [K11071]
potA (K7G93_000306): spermidine/putrescine ABC transporter ATP-binding protein PotA [K11072; EC 7.6.2.11]
K7G93_000441: betaine/proline/choline family ABC transporter ATP-binding protein [K02000; EC 7.6.2.9]
ugpC (K7G93_001519): sn-glycerol-3-phosphate ABC transporter ATP-binding protein UgpC [K10112; EC 7.5.2.-]
mlaC (K7G93_001119): phospholipid-binding protein MlaC [K07323]
mlaD (K7G93_001120): outer membrane lipid asymmetry maintenance protein MlaD [K02067]
mlaE (K7G93_001121): lipid asymmetry maintenance ABC transporter permease subunit MlaE [K02066]
K7G93_001118: lipid asymmetry maintenance protein MlaB [K07122]
mlaF (K7G93_001122): phospholipid ABC transporter ATP-binding protein MlaF [K02065]
rbsB (K7G93_001146): ribose ABC transporter substrate-binding protein RbsB [K10439]
K7G93_001559: ABC transporter substrate-binding protein [K10439]
K7G93_001838: substrate-binding domain-containing protein [K10439]
K7G93_001911: sugar ABC transporter substrate-binding protein [K10439]
rbsC (K7G93_001145): ribose ABC transporter permease [K10440]
K7G93_001560: ribose ABC transporter permease [K10440]
K7G93_001839: ABC transporter permease [K10440]
K7G93_001913: ABC transporter permease [K10440]
rbsA (K7G93_001144): ribose ABC transporter ATP-binding protein RbsA [K10441; EC 7.5.2.7]
K7G93_001561: sugar ABC transporter ATP-binding protein [K10441; EC 7.5.2.7]
K7G93_001840: sugar ABC transporter ATP-binding protein [K10441; EC 7.5.2.7]
K7G93_001912: sugar ABC transporter ATP-binding protein [K10441; EC 7.5.2.7]
rbsD (K7G93_001143): D-ribose pyranase [K06726; EC 5.4.99.62]
mglB (K7G93_000161): galactose/glucose ABC transporter substrate-binding protein MglB [K10540]
mglC (K7G93_000159): galactose/methyl galactoside ABC transporter permease MglC [K10541]
mglA (K7G93_000160): galactose/methyl galactoside ABC transporter ATP-binding protein MglA [K10542; EC 7.5.2.11]
pstS (K7G93_000446): phosphate ABC transporter substrate-binding protein PstS [K02040]
pstC (K7G93_000445): phosphate ABC transporter permease subunit PstC [K02037]
pstA (K7G93_000444): phosphate ABC transporter permease PstA [K02038]
pstB (K7G93_000443): phosphate ABC transporter ATP-binding protein PstB [K02036; EC 7.3.2.1]
K7G93_001172: lysine/arginine/ornithine ABC transporter substrate-binding protein [K09997]
artM (K7G93_001170): arginine ABC transporter permease ArtM [K09998]
artQ (K7G93_001171): arginine ABC transporter permease ArtQ [K09999]
artP (K7G93_001173): arginine ABC transporter ATP-binding protein ArtP [K10000; EC 7.4.2.1]
K7G93_001434: MetQ/NlpA family lipoprotein [K02073]
K7G93_001433: ABC transporter permease [K02072]
metN (K7G93_001432): methionine ABC transporter ATP-binding protein MetN [K02071]
K7G93_001361: oligopeptide ABC transporter substrate-binding protein OppA [K15580]
oppB (K7G93_001362): oligopeptide ABC transporter permease OppB [K15581]
oppC (K7G93_001363): oligopeptide ABC transporter permease OppC [K15582]
K7G93_001364: ABC transporter ATP-binding protein [K15583]
oppF (K7G93_001365): murein tripeptide/oligopeptide ABC transporter ATP binding protein OppF [K10823]
K7G93_000279: ABC transporter substrate-binding protein [K12368]
K7G93_000672: ABC transporter substrate-binding protein [K12368]
K7G93_000280: ABC transporter permease subunit [K12369]
K7G93_000281: ABC transporter permease subunit [K12370]
dppD (K7G93_000282): dipeptide ABC transporter ATP-binding protein [K12371]
K7G93_000283: ABC transporter ATP-binding protein [K12372]
K7G93_000333: ABC transporter substrate-binding protein [K19226]
K7G93_000332: ABC transporter permease subunit [K19227]
K7G93_000331: ABC transporter permease subunit [K19228]
K7G93_000330: ATP-binding cassette domain-containing protein [K19229]
K7G93_000329: ATP-binding cassette domain-containing protein [K19230]
znuA (K7G93_001073): zinc ABC transporter substrate-binding protein ZnuA [K09815]
znuB (K7G93_000284): zinc ABC transporter permease subunit ZnuB [K09816]
znuC (K7G93_000285): zinc ABC transporter ATP-binding protein ZnuC [K09817; EC 7.2.2.20]
K7G93_000393: metal ABC transporter substrate-binding protein [K11604]
K7G93_000391: metal ABC transporter permease [K11605]
K7G93_000390: metal ABC transporter permease [K11606]
K7G93_000392: ATP-binding cassette domain-containing protein [K11607]
lsrB (K7G93_001866): autoinducer 2 ABC transporter substrate-binding protein LsrB [K10555]
lsrC (K7G93_001864): autoinducer 2 ABC transporter permease LsrC [K10556]
K7G93_001865: autoinducer 2 import system permease LsrD [K10557]
lsrA (K7G93_001863): autoinducer 2 ABC transporter ATP-binding protein LsrA [K10558]
K7G93_000642: lipoprotein-releasing ABC transporter permease subunit [K09808]
lolE (K7G93_000644): lipoprotein-releasing ABC transporter permease subunit LolE [K09808]
lolD (K7G93_000643): lipoprotein-releasing ABC transporter ATP-binding protein LolD [K09810; EC 7.6.2.-]
ccmD (K7G93_001241): heme exporter protein CcmD [K02196]
K7G93_001242: heme ABC transporter permease [K02195]
ccmB (K7G93_001243): heme exporter protein CcmB [K02194]
ccmA (K7G93_001244): cytochrome c biogenesis heme-transporting ATPase CcmA [K02193; EC 7.6.2.5]
lptF (K7G93_001101): LPS export ABC transporter permease LptF [K07091]
lptG (K7G93_001100): LPS export ABC transporter permease LptG [K11720]
lptB (K7G93_001125): LPS export ABC transporter ATP-binding protein [K06861; EC 7.5.2.5]
ftsX (K7G93_001660): permease-like cell division protein FtsX [K09811]
ftsE (K7G93_001661): cell division ATP-binding protein FtsE [K09812]
msbA (K7G93_000924): lipid [K11085; EC 7.5.2.6]
K7G93_001889: ABC transporter ATP-binding protein/permease [K18893]
cydC (K7G93_000654): cysteine/glutathione ABC transporter ATP-binding protein/permease CydC [K16012]
cydD (K7G93_000655): cysteine/glutathione ABC transporter permease/ATP-binding protein CydD [K16013]
K7G93_000531: MacB family efflux pump subunit [K05685; EC 7.6.2.-]
K7G93_000076: ABC transporter ATP-binding protein/permease [K02471]

This pathway is ABC transporters - Pasteurella canis.
KEGG pathway pcai02010
Class: Environmental Information Processing > Membrane transport
